A KEGG organism pathway
Organism: Aphelocoma coerulescens (scrub jay) (Eukaryotes > Animals > Birds > Passeriformes)
The steps and any description are KEGG's general ones. This genome's genes are matched to them by orthology.
Only part of this genome's gene assignments is listed here.

[Reactions]
- UDP-alpha-D-galactose + Procollagen 5-hydroxy-L-lysine <=> UDP + 5-(D-Galactosyloxy)-L-lysine-procollagen (R03380, EC 2.4.1.50). Catalysed by collagen beta-1,O-galactosyltransferase: 138100198, COLGALT2 (138113831).
- UDP-N-acetyl-D-galactosamine + [Protein]-L-serine <=> UDP + Tn antigen (R05907, EC 2.4.1.41). Catalysed by polypeptide N-acetylgalactosaminyltransferase: GALNT6 (138099955), GALNT4 (138102187), GALNT1 (138104872), GALNT12 (138104904), GALNT11 (138106198), GALNT15 (138106521), GALNT14 (138107734), GALNT2 (138108096), GALNTL6 (138109749), GALNT7 (138109750), GALNT18 (138111225), GALNT16 (138111566), GALNT3 (138113016), GALNT13 (138113252), GALNT5 (138113485), GALNT10 (138118017), GALNT9 (138119247), GALNT17 (138120599).
- UDP-D-galactose + Tn antigen <=> UDP + Thomsen-Friedenreich antigen (R05908, EC 2.4.1.122). Catalysed by glycoprotein-N-acetylgalactosamine 3-beta-galactosyltransferase: 138106425; C1GALT1-specific chaperone 1: C1GALT1C1 (138110436).
- Dolichyl phosphate D-mannose + [Protein]-L-serine <=> Dolichyl phosphate + G13027 (R07620, EC 2.4.1.109). Catalysed by dolichyl-phosphate-mannose-protein mannosyltransferase: POMT2 (138111722), POMT1 (138119529).
- UDP-D-xylose + G13051 <=> UDP + G03532 (R09290, EC 2.4.2.42). Catalysed by UDP-D-xylose:beta-D-glucoside alpha-1,3-D-xylosyltransferase: GXYLT1 (138099958), GXYLT2 (138117536).
- GDP-L-fucose + [Protein]-L-serine <=> GDP + G13052 (R09295, EC 2.4.1.221). Catalysed by peptide-O-fucosyltransferase: POFUT2 (138113431), POFUT1 (138120910).
- UDP-N-acetyl-D-glucosamine + G13052 <=> UDP + G13053 (R09296, EC 2.4.1.222). Catalysed by fringe: MFNG (138104084), LFNG (138118627), RFNG (138120009).
- CMP-N-acetylneuraminate + G13054 <=> CMP + G05914 (R09297, EC 2.4.3.6). Catalysed by N-acetyllactosaminide alpha-2,3-sialyltransferase (sialyltransferase 6): ST3GAL3 (138114079).
- CMP-N-acetylneuraminate + G13054 <=> CMP + G10982 (R09298, EC 2.4.3.1). Catalysed by beta-galactoside alpha-2,6-sialyltransferase (sialyltransferase 1): ST6GAL1 (138114528); beta-galactoside alpha-2,6-sialyltransferase (sialyltransferase 2): ST6GAL2 (138105263).
- UDP-D-galactose + G13053 <=> UDP + G13054 (R09299, EC 2.4.1.-). Catalysed by beta-1,4-galactosyltransferase 1: B4GALT1 (138103327); beta-1,4-galactosyltransferase 2: B4GALT2 (138114084); beta-1,4-galactosyltransferase 3: B4GALT3 (138098529), 138112998.
- UDP-N-acetyl-D-glucosamine + [Protein]-L-serine <=> UDP + G12573 (R09304, EC 2.4.1.255). Catalysed by protein O-GlcNAc transferase: OGT (138110531); EGF domain-specific O-GlcNAc transferase: EOGT (138117457).
- UDP-D-glucose + [Protein]-L-serine <=> UDP + G13051 (R09315, EC 2.4.1.376). Catalysed by EGF-domain serine glucosyl/xylosyltransferase: POGLUT1 (138115816).
- UDP-D-glucose + G13052 <=> UDP + G10981 (R09316, EC 2.4.1.-). Catalysed by UDP-glucose:O-linked fucose beta-1,3-glucosyltransferase: B3GLCT (138109307).
- UDP-D-xylose + G03532 <=> UDP + G10913 (R12637, EC 2.4.2.62). Catalysed by xylosyl alpha-1,3-xylosyltransferase: XXYLT1 (138114529).

[Other genes on the map]
- POFUT3 (138103157): peptide-O-fucosyltransferase [K09669; EC 2.4.1.221]
- POFUT4 (138112387): peptide-O-fucosyltransferase [K11257; EC 2.4.1.221]

Name of this pathway: Other types of O-glycan biosynthesis - Aphelocoma coerulescens (scrub jay)
KEGG pathway acoe00514
Class: Metabolism > Glycan biosynthesis and metabolism
